A KEGG organism pathway
Organism: Caproicibacterium amylolyticum (Prokaryotes > Bacteria > Clostridia > Caproicibacterium)
The steps and any description are KEGG's general ones. This genome's genes are matched to them by orthology.

Reaction sequence 1
1) alpha-D-Glucose => alpha-D-Glucose 6-phosphate. ATP + alpha-D-Glucose <=> ADP + alpha-D-Glucose 6-phosphate (R01786, EC 2.7.1.2). Catalysed by glucokinase: H6X83_11055, H6X83_05665.
2) alpha-D-Glucose 6-phosphate <=> D-Fructose 6-phosphate (R13199, EC 5.3.1.9). Catalysed by glucose-6-phosphate isomerase: H6X83_06345.
3) D-Fructose 6-phosphate => D-Fructose 1,6-bisphosphate. ATP + D-Fructose 6-phosphate <=> ADP + D-Fructose 1,6-bisphosphate (R00756, EC 2.7.1.11). Catalysed by 6-phosphofructokinase 1: pfkA (H6X83_03670); ATP-dependent phosphofructokinase / diphosphate-dependent phosphofructokinase: H6X83_05610.
4) D-Fructose 1,6-bisphosphate <=> Glycerone phosphate + D-Glyceraldehyde 3-phosphate (R01068, EC 4.1.2.13). Catalysed by fructose-bisphosphate aldolase, class II: fba (H6X83_00450).
5) Glycerone phosphate <=> D-Glyceraldehyde 3-phosphate. D-Glyceraldehyde 3-phosphate <=> Glycerone phosphate (R01015, EC 5.3.1.1). Catalysed by triosephosphate isomerase (TIM): H6X83_00860.
6) D-Glyceraldehyde 3-phosphate <=> 3-Phospho-D-glyceroyl phosphate. D-Glyceraldehyde 3-phosphate + Orthophosphate + NAD+ <=> 3-Phospho-D-glyceroyl phosphate + NADH + H+ (R01061, EC 1.2.1.12). Catalysed by glyceraldehyde 3-phosphate dehydrogenase (phosphorylating): gap (H6X83_00920).
7) 3-Phospho-D-glyceroyl phosphate <=> 3-Phospho-D-glycerate. ATP + 3-Phospho-D-glycerate <=> ADP + 3-Phospho-D-glyceroyl phosphate (R01512, EC 2.7.2.3). Catalysed by phosphoglycerate kinase: pgk (H6X83_00865).
8) 3-Phospho-D-glycerate <=> 2-Phospho-D-glycerate. 2-Phospho-D-glycerate <=> 3-Phospho-D-glycerate (R01518, EC 5.4.2.12). Catalysed by 2,3-bisphosphoglycerate-independent phosphoglycerate mutase: H6X83_00855.
9) 2-Phospho-D-glycerate <=> Phosphoenolpyruvate. 2-Phospho-D-glycerate <=> Phosphoenolpyruvate + H2O (R00658, EC 4.2.1.11). Catalysed by enolase 1/2/3: eno (H6X83_06335).
10) Phosphoenolpyruvate => Pyruvate. ATP + Pyruvate <=> ADP + Phosphoenolpyruvate (R00200, EC 2.7.1.40). Catalysed by pyruvate kinase: pyk (H6X83_08150).

Reaction sequence 2
1) Oxaloacetate => Phosphoenolpyruvate. GTP + Oxaloacetate <=> GDP + Phosphoenolpyruvate + CO2 (R00431, EC 4.1.1.32). Catalysed by phosphoenolpyruvate carboxykinase (GTP): H6X83_00660. Alternatively: ITP + Oxaloacetate <=> IDP + Phosphoenolpyruvate + CO2 (R00726, EC 4.1.1.32). Catalysed by phosphoenolpyruvate carboxykinase (GTP): H6X83_00660.
2) Phosphoenolpyruvate <=> 2-Phospho-D-glycerate. Reaction R00658 (eno), as in step 9 of reaction sequence 1.
3) 2-Phospho-D-glycerate <=> 3-Phospho-D-glycerate. Reaction R01518 (H6X83_00855), as in step 8 of reaction sequence 1.
4) 3-Phospho-D-glycerate <=> 3-Phospho-D-glyceroyl phosphate. Reaction R01512 (pgk), as in step 7 of reaction sequence 1.
5) 3-Phospho-D-glyceroyl phosphate <=> D-Glyceraldehyde 3-phosphate. Reaction R01061 (gap), as in step 6 of reaction sequence 1.
6) D-Glyceraldehyde 3-phosphate <=> Glycerone phosphate. Reaction R01015 (H6X83_00860), as in step 5 of reaction sequence 1.
7) Glycerone phosphate + D-Glyceraldehyde 3-phosphate <=> D-Fructose 1,6-bisphosphate. Reaction R01068 (fba), as in step 4 of reaction sequence 1.
8) D-Fructose 1,6-bisphosphate => D-Fructose 6-phosphate. D-Fructose 1,6-bisphosphate + H2O <=> D-Fructose 6-phosphate + Orthophosphate (R00762, EC 3.1.3.11). Catalysed by fructose-1,6-bisphosphatase III: H6X83_09265.

Further reactions
* Pyruvate <=> Acetyl-CoA. 2 Reduced ferredoxin + Acetyl-CoA + CO2 + 2 H+ <=> 2 Oxidized ferredoxin + Pyruvate + CoA (R01196, EC 1.2.7.1). Catalysed by pyruvate-ferredoxin/flavodoxin oxidoreductase: nifJ (H6X83_00820).
* alpha-D-Glucose <=> beta-D-Glucose (R01602, EC 5.1.3.3). Catalysed by aldose 1-epimerase: H6X83_05660.
* beta-D-Glucose => beta-D-Glucose 6-phosphate. ATP + beta-D-Glucose <=> ADP + beta-D-Glucose 6-phosphate (R01600, EC 2.7.1.2). Catalysed by glucokinase: H6X83_11055, H6X83_05665.
* alpha-D-Glucose 6-phosphate <=> beta-D-Glucose 6-phosphate (R02739, EC 5.3.1.9). Catalysed by glucose-6-phosphate isomerase: H6X83_06345.
* alpha-D-Glucose 6-phosphate <=> beta-D-Fructose 6-phosphate (R02740, EC 5.3.1.9). Catalysed by glucose-6-phosphate isomerase: H6X83_06345.
* D-Fructose 6-phosphate <=> D-Fructose 1,6-bisphosphate. Diphosphate + D-Fructose 6-phosphate <=> Orthophosphate + D-Fructose 1,6-bisphosphate (R00764, EC 2.7.1.90). Catalysed by ATP-dependent phosphofructokinase / diphosphate-dependent phosphofructokinase: H6X83_05610.
* Pyruvate <=> Phosphoenolpyruvate. ATP + Pyruvate + Orthophosphate <=> AMP + Phosphoenolpyruvate + Diphosphate (R00206, EC 2.7.9.1). Catalysed by pyruvate, orthophosphate dikinase: H6X83_00080.
* (S)-Lactate <=> Pyruvate. (S)-Lactate + NAD+ <=> Pyruvate + NADH + H+ (R00703, EC 1.1.1.27). Catalysed by L-lactate dehydrogenase: H6X83_08990, H6X83_12140.
* D-Glucose 1-phosphate <=> alpha-D-Glucose 6-phosphate (R00959, EC 5.4.2.2). Catalysed by phosphoglucomutase: H6X83_11045, H6X83_14190.
* D-Glucose => alpha-D-Glucose 6-phosphate. Protein N(pi)-phospho-L-histidine + D-Glucose <=> Protein histidine + alpha-D-Glucose 6-phosphate (R02738, EC 2.7.1.199). Catalysed by sugar PTS system EIIA component: H6X83_00420; glucose PTS system EIICBA or EIICB component: H6X83_09300.
* Salicin => Salicin 6-phosphate. Protein N(pi)-phospho-L-histidine + Salicin <=> Protein histidine + Salicin 6-phosphate (R04394, EC 2.7.1.-). Catalysed by sugar PTS system EIIA component: H6X83_00420.
* Arbutin => Arbutin 6-phosphate. Protein N(pi)-phospho-L-histidine + Arbutin <=> Protein histidine + Arbutin 6-phosphate (R05132, EC 2.7.1.-). Catalysed by sugar PTS system EIIA component: H6X83_00420.

Compounds on the reference map, across all species
Pyruvate; Acetyl-CoA; D-Glucose; Acetate; Oxaloacetate; Thiamin diphosphate; Phosphoenolpyruvate; Acetaldehyde; D-Fructose 6-phosphate; D-Glucose 1-phosphate; Glycerone phosphate; D-Glyceraldehyde 3-phosphate; (S)-Lactate; 3-Phospho-D-glycerate; beta-D-Glucose; 3-Phospho-D-glyceroyl phosphate; alpha-D-Glucose; D-Fructose 1,6-bisphosphate; Ethanol; 2-Phospho-D-glycerate; alpha-D-Glucose 6-phosphate; 2,3-Bisphospho-D-glycerate; beta-D-Glucose 6-phosphate; Salicin; 2-(alpha-Hydroxyethyl)thiamine diphosphate; Arbutin; Arbutin 6-phosphate; Salicin 6-phosphate; Enzyme N6-(lipoyl)lysine; Enzyme N6-(dihydrolipoyl)lysine; [Dihydrolipoyllysine-residue acetyltransferase] S-acetyldihydrolipoyllysine

Name of this pathway: Glycolysis / Gluconeogenesis - Caproicibacterium amylolyticum
KEGG pathway caml00010
Class: Metabolism > Carbohydrate metabolism

Glycolysis is the process of converting glucose into pyruvate and generating small amounts of ATP (energy) and NADH (reducing power). It is a central pathway that produces important precursor metabolites: six-carbon compounds of glucose-6P and fructose-6P and three-carbon compounds of glycerone-P, glyceraldehyde-3P, glycerate-3P, phosphoenolpyruvate, and pyruvate. Acetyl-CoA, another important precursor metabolite, is produced by oxidative decarboxylation of pyruvate. When the enzyme genes of this pathway are examined in completely sequenced genomes, the reaction steps of three-carbon compounds from glycerone-P to pyruvate form a conserved core module, which is found in almost all organisms and which sometimes contains operon structures in bacterial genomes. Gluconeogenesis is a synthesis pathway of glucose from noncarbohydrate precursors. It is essentially a reversal of glycolysis with minor variations of alternative paths.

Modules complete in this genome
* Glycolysis, core module involving three-carbon compounds (M00002)
* Gluconeogenesis, oxaloacetate => fructose-6P (M00003)
* Glycolysis (Embden-Meyerhof pathway), glucose => pyruvate (M00001)
* Pyruvate oxidation, pyruvate => acetyl-CoA (M00307)

Related pathways
* Citrate cycle (TCA cycle); Pentose phosphate pathway; Starch and sucrose metabolism; Pyruvate metabolism; Propanoate metabolism; Carbon fixation by Calvin cycle
